Predicted complex GART-HK2-NUBP1-NUBP2 and others
Organism: Homo sapiens
Complex Portal accession: CPX-14529

Components:
GART (Trifunctional purine biosynthetic protein adenosine-3, UniProt P22102)
HK2 (Hexokinase-2, UniProt P52789)
NUBP1 (Cytosolic Fe-S cluster assembly factor NUBP1, UniProt P53384)
SDF4 (45 kDa calcium-binding protein, UniProt Q9BRK5)
NUBP2 (Cytosolic Fe-S cluster assembly factor NUBP2, UniProt Q9Y5Y2)

hu.MAP: huMAP3_06095.1
Evidence: machine learning method evidence used in automatic assertion (ECO:0008004)